Organism: Tieghemostelium lacteum. Proteins placed by automatic annotation (unreviewed entries).

Member: adenylyl-sulfate kinase (EC 2.7.1.25). Genes: DLAC_09723 (A0A151Z7J2)
  adenosine 5'-phosphosulfate + ATP = 3'-phosphoadenylyl sulfate + ADP + H(+) [RHEA:24152]

Pathway: sulfate assimilation (sulfur metabolism) in Tieghemostelium lacteum.
